Menaquinone biosynthesis in Streptacidiphilus jiangxiensis

Class: Quinol/quinone metabolism. Proteins placed by automatic annotation (unreviewed entries).

Sub-pathway: menaquinol from 1,4-dihydroxy-2-naphthoate
Step 2 of 2: demethylmenaquinone methyltransferase (EC 2.1.1.163). Genes: menG (SAMN05414137_10526, A0A1H7LSS2)
  a 2-demethylmenaquinol + S-adenosyl-L-methionine = a menaquinol + S-adenosyl-L-homocysteine + H(+) [RHEA:42640]

Not placed at a step:
Member: futalosine hydrolase (EC 3.2.2.26). Genes: mqnB (SAMN05414137_10167, A0A1H7F356)
  futalosine + H2O = dehypoxanthine futalosine + hypoxanthine [RHEA:25904]
Member: aminodeoxyfutalosine synthase (EC 2.5.1.120). Genes: mqnE (SAMN05414137_10180, A0A1H7F4D4)
  3-[(1-carboxyvinyl)-oxy]benzoate + S-adenosyl-L-methionine + H2O = 6-amino-6-deoxyfutalosine + hydrogencarbonate + L-methionine + H(+) [RHEA:33075]
Member: cyclic dehypoxanthinyl futalosine synthase (EC 1.21.98.1). Genes: mqnC (SAMN05414137_10524, A0A1H7LUC8)
  dehypoxanthine futalosine + S-adenosyl-L-methionine = cyclic dehypoxanthinylfutalosinate + 5'-deoxyadenosine + L-methionine + H(+) [RHEA:33083]
Member: 5,8-dihydroxy-2-naphthoate synthase (EC 4.1.99.29). Genes: mqnD (SAMN05414137_10166, A0A1H7F333)
  cyclic dehypoxanthinylfutalosinate = 1,4-dihydroxy-6-naphthoate + dihydroxyacetone [RHEA:33087]
Member: chorismate dehydratase (EC 4.2.1.151). Genes: mqnA (SAMN05414137_10523, A0A1H7LT60)
  chorismate = 3-[(1-carboxyvinyl)-oxy]benzoate + H2O [RHEA:40051]
Other members. Genes: SAMN05414137_10478 (A0A1H7KK73), SAMN05414137_12329 (A0A1H7X8H0)
